# Staphylococcus chromogenes 4S90

Carbohydrate-active enzymes of this genome, by CAZy family (locus or protein name [GenBank protein]).
Taxonomy ID: 46126
Lineage: cellular organisms; Bacteria; Bacillati; Bacillota; Bacilli; Caryophanales; Staphylococcaceae; Staphylococcus
Glycoside Hydrolases (GH) in 18 proteins; Carbohydrate Esterases (CE) in 2 proteins; Carbohydrate-Binding Modules (CBM) in 4 proteins

GH1 (2): ACSAXG_03040 (LacG) [YBV51150.1]; ACSAXG_00460 [YBV50673.1]
GH13 (2): ACSAXG_08875 [YBV50086.1]; ACSAXG_11000 [YBV50473.1]
GH19 (1): ACSAXG_08330 [YBV49984.1]
GH32 (1): ACSAXG_03765 [YBV51276.1]
GH35 (1): ACSAXG_00340 [YBV50650.1]
GH73 (6): ACSAXG_08360 [YBV49990.1]; ACSAXG_00420 [YBV50665.1]; ACSAXG_05070 [YBV51497.1]; ACSAXG_08995 [YBV50107.1]; ACSAXG_01475 [YBV50857.1]; ACSAXG_02615 [YBV51066.1]
GH170 (1): ACSAXG_02565 [YBV51057.1]
GHnc (3): ACSAXG_04885 [YBV51461.1]; ACSAXG_01770 (fragment) [YBV50910.1]; ACSAXG_03940 [YBV51310.1]
CE9 (2): ACSAXG_00365 (NagA) [YBV50655.1]; ACSAXG_04405 (NagA) [YBV51375.1]
CBM50 (1): ACSAXG_06420 [YBV49619.1]
CBM50+CBM50 (1): ACSAXG_10005 [YBV50302.1]
CBM50+CBM50+CBM50 (1): ACSAXG_11070 [YBV50486.1]
CBM50+GHnc (1): ACSAXG_03500 [YBV51230.1]